Organism: Miscanthus sinensis
Source: MapMan bin assignment (PLAZA 5.0)

Genes assigned to this bin (2):
- Misin01G276400
- Misin02G268200

MapMan bin: Photosynthesis > calvin cycle > ribulose-1,5-bisphosphat carboxylase/oxygenase (RuBisCo) activity > RuBisCo assembly > auxiliary co-chaperone (CPN10)
Identifier: 1.2.1.2.3
Parent bin: Photosynthesis > calvin cycle > ribulose-1,5-bisphosphat carboxylase/oxygenase (RuBisCo) activity > RuBisCo assembly
